One subsystem of Gemmobacter-aquarius (paromita98/RECONSTRUCTION-OF-GENOME-SCALE-METABOLIC-MODEL), a genome-scale metabolic model of Paragemmobacter aquarius: 3 reactions and 3 genes.

reaction | equation | compartment | EC | gene rule | PMID
L-Cysteine:2-oxoglutarate aminotransferase | 2-Oxoglutarate + L-Cysteine ⇌ L-Glutamate + Mercaptopyruvate | cytosol | 2.6.1.1 | NZ_CP028918_1_2445599_2446780 or NZ_CP028918_1_351560_352732 | -
3-mercaptopyruvate:cyanide sulfurtransferase | Mercaptopyruvate + HCN ⇌ H+ + Pyruvate + Thiocyanate | cytosol | 2.8.1.2 | NZ_CP028918_1_350729_351547 | -
Mercaptoethanol:cyanide sulfurtransferase | HCN + Thioglycol ⇌ H+ + Ethanol + Thiocyanate | cytosol | 2.8.1.2 | NZ_CP028918_1_350729_351547 | -

Genes: NZ_CP028918_1_2445599_2446780, NZ_CP028918_1_351560_352732, NZ_CP028918_1_350729_351547

Subsystem: L-cysteine degradation III